EMBL GEMs Tessaracoccus lapidicaptus IPBSL 7: Glycolysis / Gluconeogenesis
Organism: Tessaracoccus lapidicaptus IPBSL 7
23 reactions and 35 genes.
The model file names no subsystems; reactions are grouped by the subsystem or pathway that their identifiers have in BiGG, VMH, KEGG or MetaCyc, so a group may be only a fragment of its pathway.

- D-Glycerate 2-phosphate <-> H2O + Phosphoenolpyruvate in the cytosol. Enolase (EC 4.2.1.11), encoded by WP_068750542.1.
- ADP + H+ + Phosphoenolpyruvate -> ATP + Pyruvate in the cytosol. Pyruvate kinase (EC 2.7.1.40), encoded by WP_068752482.1.
- L-Lactate + Nicotinamide adenine dinucleotide <-> H+ + Nicotinamide adenine dinucleotide - reduced + Pyruvate in the cytosol. L-lactate dehydrogenase (EC 1.1.1.27), encoded by WP_068751649.1.
- Coenzyme A + Nicotinamide adenine dinucleotide + Pyruvate -> Acetyl-CoA + CO2 + Nicotinamide adenine dinucleotide - reduced in the cytosol. Pyruvate dehydrogenase (EC 2.3.1.12), encoded by WP_068749401.1 and WP_068751429.1 and WP_068752233.1.
- Coenzyme A + Pyruvate + 2 Oxidized ferredoxin -> Acetyl-CoA + CO2 + H+ + 2 Reduced ferredoxin in the cytosol. Pyruvate-ferredoxin oxidoreductase (EC 1.2.7.1, 1.2.7.11), encoded by WP_068750429.1.
- Nicotinamide adenine dinucleotide + Dihydrolipolprotein -> H+ + Nicotinamide adenine dinucleotide - reduced + Lipoylprotein in the cytosol. Glycine-cleavage complex (EC 1.8.1.4), encoded by WP_068749400.1.
- ATP + D-Glucose -> ADP + D-Glucose 6-phosphate + H+ in the cytosol. Hexokinase (D-glucose:ATP) (EC 2.7.1.2), encoded by WP_068751918.1 or WP_068752114.1 or WP_068752170.1.
- D-Glucose 6-phosphate <-> D-Fructose 6-phosphate in the cytosol. Glucose-6-phosphate isomerase (EC 5.3.1.9), encoded by WP_068749799.1.
- D-Fructose 6-phosphate <-> Dihydroxyacetone + Glyceraldehyde 3-phosphate in the cytosol. Fructose 6-phosphate aldolase (EC 4.1.2), encoded by WP_068751570.1.
- D-Fructose 1,6-bisphosphate <-> Dihydroxyacetone phosphate + Glyceraldehyde 3-phosphate in the cytosol. Fructose-bisphosphate aldolase (EC 4.1.2.13), encoded by WP_068750021.1 or WP_068751143.1 or WP_068751583.1.
- Dihydroxyacetone phosphate <-> Glyceraldehyde 3-phosphate in the cytosol. Triose-phosphate isomerase (EC 5.3.1.1), encoded by WP_068752507.1 or WP_068752508.1.
- Glyceraldehyde 3-phosphate + Nicotinamide adenine dinucleotide + Phosphate <-> 3-Phospho-D-glyceroyl phosphate + H+ + Nicotinamide adenine dinucleotide - reduced in the cytosol. Glyceraldehyde-3-phosphate dehydrogenase (EC 1.2.1.59), encoded by WP_068752506.1.
- 3-Phospho-D-glycerate + ATP <-> 3-Phospho-D-glyceroyl phosphate + ADP in the cytosol. Phosphoglycerate kinase (EC 2.7.2.3), encoded by WP_068752507.1.
- ATP + D-Fructose 6-phosphate -> ADP + D-Fructose 1,6-bisphosphate + H+ in the cytosol. Phosphofructokinase (EC 2.7.1.11), encoded by WP_068749780.1 or WP_068751452.1 or WP_068752088.1 or WP_078919784.1.
- D-Fructose 1,6-bisphosphate + H2O -> D-Fructose 6-phosphate + Phosphate in the cytosol. Fructose-bisphosphatase (EC 3.1.3.11), encoded by WP_068749567.1 or WP_068752137.1.
- GTP + Oxaloacetate -> CO2 + GDP + Phosphoenolpyruvate in the cytosol. PEPCK re (EC 4.1.1.32), encoded by WP_068749697.1 or WP_068749853.1.
- D-Glycerate 2-phosphate <-> 3-Phospho-D-glycerate in the cytosol. Phosphoglycerate mutase (EC 5.4.2.12), encoded by WP_068751254.1 or WP_068751533.1 or WP_068751978.1.
- Glycogen -> Branching glycogen in the cytosol. 1,4-alpha-glucan branching enzyme (glycogen -> bglycogen) (EC 2.4.1.18), encoded by WP_068751314.1.
- Branching glycogen + Phosphate -> D-Glucose 1-phosphate in the cytosol. Glycogen phosphorylase (EC 2.4.1.1), encoded by WP_068751660.1.
- ATP + D-Glucose 1-phosphate + H+ -> ADPglucose + Diphosphate in the cytosol. Glucose-1-phosphate adenylyltransferase (EC 2.7.7.27), encoded by WP_068749775.1 or WP_068750689.1.
- ADPglucose -> ADP + Glycogen + H+ in the cytosol. Glycogen synthase (ADPGlc) (EC 2.4.1.21), no gene assigned.
- Glycogen + Phosphate -> D-Glucose 1-phosphate in the cytosol. Glycogen phosphorylase, encoded by WP_068751314.1 or WP_068751660.1.
- Branching glycogen -> Glycogen in the cytosol. Glycogen debranching enzyme (bglycogen -> glycogen) (EC 2.4.1.18), encoded by WP_068751317.1.